Drought escape (DE) via ABA-independent pathway

Organism: Oryza sativa Indica Group
Source: Plant Reactome R-OSI-9928946

Inferred computationally, by protein orthology, from the curated rice pathway; names of forms and residue numbers follow that pathway's proteins.

Parent pathway: Mild drought

Steps (the source gives no order; links and order are inferred where one step's product is used by another):

Step 1: Expression of ELF3 (ABA-independent)
Outputs: BGIOSGA021953
Location: nucleoplasm
Leads to: step 2

Step 2: Expression of Ghd7 (ABA-independent)
Outputs: BGIOSGA024502
Location: nucleoplasm
Inhibitors (-): BGIOSGA021953
Leads to: step 6

Step 3: Expression of OsGI (ABA-independent)
Outputs: BGIOSGA002246
Location: nucleoplasm
Activated by: Mild drought [cytosol]
Leads to: step 4, step 5

Step 4: Expression of Ehd1 (ABA-independent)
Outputs: BGIOSGA031750
Location: nucleoplasm
Activated by: BGIOSGA002246
Leads to: step 6

Step 5: Expression of Hd1 (ABA-independent)
Outputs: BGIOSGA022685
Location: nucleoplasm
Inhibitors (-): BGIOSGA002246
Leads to: step 6

Step 6: Expression of florigens (ABA-independent)
Outputs: BGIOSGA022349
Location: nucleoplasm
Activated by: BGIOSGA031750
Inhibitors (-): BGIOSGA024502 | BGIOSGA022685

Participating genes (6): BGIOSGA002246, BGIOSGA021953, BGIOSGA022349, BGIOSGA022685, BGIOSGA024502, BGIOSGA031750